Fatty acid degradation - Tenacibaculum tangerinum
KEGG pathway ttg00071
Organism: Tenacibaculum tangerinum (Prokaryotes > Bacteria > Bacteroidota > Tenacibaculum)
The steps and any description are KEGG's general ones. This genome's genes are matched to them by orthology.
Only part of this genome's gene assignments is listed here.
Class: Metabolism > Lipid metabolism

Reactions:
(S)-3-Hydroxyhexadecanoyl-CoA <=> 3-Oxopalmitoyl-CoA. (S)-3-Hydroxyhexadecanoyl-CoA + NAD+ <=> 3-Oxopalmitoyl-CoA + NADH + H+ (R04737, EC 1.1.1.35). Catalysed by 3-hydroxyacyl-CoA dehydrogenase: P8625_07100.
3-Oxopalmitoyl-CoA <=> Tetradecanoyl-CoA + Acetyl-CoA. Tetradecanoyl-CoA + Acetyl-CoA <=> CoA + 3-Oxopalmitoyl-CoA (R03991, EC 2.3.1.16). Catalysed by acetyl-CoA acyltransferase: P8625_07105.
(S)-3-Hydroxytetradecanoyl-CoA <=> 3-Oxotetradecanoyl-CoA. (S)-3-Hydroxytetradecanoyl-CoA + NAD+ <=> 3-Oxotetradecanoyl-CoA + NADH (R04739, EC 1.1.1.35). Catalysed by 3-hydroxyacyl-CoA dehydrogenase: P8625_07100.
3-Oxotetradecanoyl-CoA <=> Lauroyl-CoA + Acetyl-CoA. Lauroyl-CoA + Acetyl-CoA <=> CoA + 3-Oxotetradecanoyl-CoA (R03858, EC 2.3.1.16). Catalysed by acetyl-CoA acyltransferase: P8625_07105.
(S)-3-Hydroxydodecanoyl-CoA <=> 3-Oxododecanoyl-CoA. (S)-3-Hydroxydodecanoyl-CoA + NAD+ <=> 3-Oxododecanoyl-CoA + NADH + H+ (R04741, EC 1.1.1.35). Catalysed by 3-hydroxyacyl-CoA dehydrogenase: P8625_07100.
3-Oxododecanoyl-CoA <=> Decanoyl-CoA + Acetyl-CoA. Decanoyl-CoA + Acetyl-CoA <=> CoA + 3-Oxododecanoyl-CoA (R04742, EC 2.3.1.16). Catalysed by acetyl-CoA acyltransferase: P8625_07105.
(S)-Hydroxydecanoyl-CoA <=> 3-Oxodecanoyl-CoA. (S)-Hydroxydecanoyl-CoA + NAD+ <=> 3-Oxodecanoyl-CoA + NADH + H+ (R04743, EC 1.1.1.35). Catalysed by 3-hydroxyacyl-CoA dehydrogenase: P8625_07100.
3-Oxodecanoyl-CoA <=> Octanoyl-CoA + Acetyl-CoA. Octanoyl-CoA + Acetyl-CoA <=> CoA + 3-Oxodecanoyl-CoA (R03778, EC 2.3.1.16). Catalysed by acetyl-CoA acyltransferase: P8625_07105.
(S)-3-Hydroxyoctanoyl-CoA <=> 3-Oxooctanoyl-CoA. (S)-3-Hydroxyoctanoyl-CoA + NAD+ <=> 3-Oxooctanoyl-CoA + NADH + H+ (R04745, EC 1.1.1.35). Catalysed by 3-hydroxyacyl-CoA dehydrogenase: P8625_07100.
3-Oxooctanoyl-CoA <=> Hexanoyl-CoA + Acetyl-CoA. Hexanoyl-CoA + Acetyl-CoA <=> CoA + 3-Oxooctanoyl-CoA (R04747, EC 2.3.1.16). Catalysed by acetyl-CoA acyltransferase: P8625_07105.
(S)-Hydroxyhexanoyl-CoA <=> 3-Oxohexanoyl-CoA. (S)-Hydroxyhexanoyl-CoA + NAD+ <=> 3-Oxohexanoyl-CoA + NADH + H+ (R04748, EC 1.1.1.35). Catalysed by 3-hydroxyacyl-CoA dehydrogenase: P8625_07100.
3-Oxohexanoyl-CoA <=> Butanoyl-CoA + Acetyl-CoA. Acetyl-CoA + Butanoyl-CoA <=> CoA + 3-Oxohexanoyl-CoA (R01177, EC 2.3.1.16, 2.3.1.9). Catalysed by acetyl-CoA C-acetyltransferase: P8625_15625; acetyl-CoA acyltransferase: P8625_07105.
(S)-3-Hydroxybutanoyl-CoA <=> Acetoacetyl-CoA. (S)-3-Hydroxybutanoyl-CoA + NAD+ <=> Acetoacetyl-CoA + NADH + H+ (R01975, EC 1.1.1.35). Catalysed by 3-hydroxyacyl-CoA dehydrogenase: P8625_07100.
Acetoacetyl-CoA <=> Acetyl-CoA. 2 Acetyl-CoA <=> CoA + Acetoacetyl-CoA (R00238, EC 2.3.1.16, 2.3.1.9). Catalysed by acetyl-CoA C-acetyltransferase: P8625_15625; acetyl-CoA acyltransferase: P8625_07105.
Hexadecanoic acid <=> Palmitoyl-CoA. ATP + Hexadecanoic acid + CoA <=> AMP + Palmitoyl-CoA + Diphosphate (R01280, EC 6.2.1.3). Catalysed by long-chain-fatty-acid---CoA ligase: P8625_05735, P8625_05740.
Glutaryl-CoA => Crotonoyl-CoA. Glutaryl-CoA + FAD <=> FADH2 + Crotonoyl-CoA + CO2 (R02487, EC 1.3.8.6). Catalysed by glutaryl-CoA dehydrogenase: P8625_10425.
Aldehyde <=> Fatty acid. Aldehyde + NAD+ + H2O <=> Fatty acid + NADH + H+ (R00631, EC 1.2.1.3). Catalysed by aldehyde dehydrogenase (NAD+): P8625_13905.
Fatty acid => omega-Hydroxy fatty acid. Fatty acid + Oxygen + 2 Reduced rubredoxin + 2 H+ <=> omega-Hydroxy fatty acid + 2 Oxidized rubredoxin + H2O (R01347, EC 1.14.15.3). Catalysed by alkane 1-monooxygenase: P8625_13910.
Reduced rubredoxin + Alkane => Primary alcohol + Oxidized rubredoxin. Alkane + 2 Reduced rubredoxin + Oxygen + 2 H+ <=> 2 Oxidized rubredoxin + Primary alcohol + H2O (R02281, EC 1.14.15.3). Catalysed by alkane 1-monooxygenase: P8625_13910.

Modules complete in this genome:
beta-Oxidation, acyl-CoA synthesis (M00086)
